Other glycan degradation - Caulobacter flavus
KEGG pathway cfh00511
Organism: Caulobacter flavus (Prokaryotes > Bacteria > Alphaproteobacteria > Caulobacter)
Derived from the reference map by orthology, which does not show that the pathway is active here.
Class: Metabolism > Glycan biosynthesis and metabolism

[Genes]
- C1707_06790: beta-galactosidase [K01190; EC 3.2.1.23]
- C1707_09390: beta-galactosidase [K01190; EC 3.2.1.23]
- C1707_13540: beta-galactosidase [K01190; EC 3.2.1.23]
- C1707_15900: glycoside hydrolase [K01190; EC 3.2.1.23]
- C1707_16670: glycoside hydrolase family 2 [K01190; EC 3.2.1.23]
- C1707_07020: beta-hexosaminidase [K12373; EC 3.2.1.52]
- C1707_21765: beta-hexosaminidase [K12373; EC 3.2.1.52]
- C1707_12435: alpha-L-fucosidase [K01206; EC 3.2.1.51]
- C1707_22970: hypothetical protein [K15923; EC 3.2.1.51]
- C1707_14830: glycosyl hydrolase [K01201; EC 3.2.1.45]
